AGORA2 Corynebacterium durum F0235: Pentose and glucuronate interconversions
Organism: Corynebacterium durum F0235
7 reactions and 8 genes.

- L-arabinose ⇌ L-Ribulose in the cytosol. L-arabinose isomerase (EC 5.3.1.4), encoded by g.29106.CDS.2321. MetaNetX MNXR5440.
- D-ribose ⇌ D-ribulose in the cytosol. D ribose aldose ketose isomerase, encoded by g.29106.CDS.2218. MetaNetX MNXR71594.
- ATP + D-ribulose 5-phosphate(2-) ⇌ ADP + H+ + D-Ribulose 1,5-bisphosphate in the cytosol. ATP:D-ribulose-5-phosphate 1-phosphotransferase (EC 2.7.1.19), encoded by g.29106.CDS.547. MetaNetX MNXR8268.
- L-Ribulose 5-phosphate ⇌ L-Xylulose 5-phosphate in the cytosol. L-ribulose-5-phosphate 3-epimerase (EC 5.1.3.22, 5.-.-.-), encoded by 1035195.3.953_38.peg. MetaNetX MNXR5347.
- ATP + L-xylulose ⇌ ADP + H+ + L-Xylulose 1-phosphate in the cytosol. Rhamnulokinase (EC 2.7.1.5), encoded by g.29106.CDS.632 or g.29106.CDS.93. MetaNetX MNXR73818.
- H2O + 2 NAD+ + UDPglucose ⇌ 3 H+ + 2 NADH + UDP-D-glucuronate in the cytosol. UDPglucoseNAD+ oxidoreductase (EC 1.1.1.22), encoded by g.29106.CDS.1923. MetaNetX MNXR70030.
- aldehydo-D-xylose ⇌ D-xylulose in the cytosol. xylose isomerase (EC 5.3.1.5), encoded by g.29106.CDS.86. MetaNetX MNXR93714.

Genes: g.29106.CDS.2321, g.29106.CDS.2218, g.29106.CDS.547, 1035195.3.953_38.peg, g.29106.CDS.632, g.29106.CDS.93, g.29106.CDS.1923, g.29106.CDS.86